Organism: Thiobacillus denitrificans. Proteins placed by automatic annotation (unreviewed entries).

Member: anhydro-N-acetylmuramic acid kinase (EC 2.7.1.170). Genes: anmK (ABW22_03360, A0A106BT32)
  1,6-anhydro-N-acetyl-beta-muramate + ATP + H2O = N-acetyl-D-muramate 6-phosphate + ADP + H(+) [RHEA:24952]
Member: UDP-N-acetylmuramate L-alanyl-gamma-D-glutamyl-meso-2,6-diaminoheptanedioate ligase (EC 6.3.2.45). Genes: mpl (ABW22_06965, A0A106BQA5)
  UDP-N-acetyl-alpha-D-muramate + L-alanyl-gamma-D-glutamyl-meso-2,6-diaminopimelate + ATP = UDP-N-acetyl-alpha-D-muramoyl-L-alanyl-gamma-D-glutamyl-meso-2,6-diaminopimelate + ADP + phosphate + H(+) [RHEA:29563]
Other members. Genes: nagZ (ABW22_14405, A0A106BIX0)

Pathway: peptidoglycan recycling (cell wall biogenesis) in Thiobacillus denitrificans.
